Pyrimidine catabolism in Mobiluncus mulieris ATCC 35239
Subsystem of AGORA2 Mobiluncus mulieris ATCC 35239, a genome-scale metabolic model of Mobiluncus mulieris ATCC 35239, version 2.01. It holds 3 reactions and 2 genes.
Reactions are grouped by the subsystem they have in other AGORA2 strains.

- Cytidine + H2O + H+ => Ammonium + Uridine in the cytoplasm. Cytidine Deaminase (EC 3.5.4.5), encoded by HMPREF0580_RS06335.
- Deoxycytidine + H2O + H+ => Deoxyuridine + Ammonium in the cytoplasm. Deoxycytidine Deaminase (EC 3.5.4.5), encoded by HMPREF0580_RS06335.
- phosphate + Thymidine <=> 2-Deoxy-D-ribose 1-phosphate + Thymine in the cytoplasm. Thymidine Phosphorylase (EC 2.4.2.2, 2.4.2.4), encoded by HMPREF0580_RS06340.

Genes: HMPREF0580_RS06335, HMPREF0580_RS06340